A KEGG organism pathway
Organism: Natronorubrum daqingense (Prokaryotes > Archaea > Methanobacteriota > Natronorubrum)
Genes are placed on KEGG's reference pathway by orthology. The organism may not use every step.

Reaction sequence 1 (genes listed for only part of it):
(1) Chorismate <=> Isochorismate (R01717, EC 5.4.4.2). Catalysed by menaquinone-specific isochorismate synthase: BB347_04785.
(2) Isochorismate => 2-Succinyl-5-enolpyruvyl-6-hydroxy-3-cyclohexene-1-carboxylate. Isochorismate + 2-Oxoglutarate <=> 2-Succinyl-5-enolpyruvyl-6-hydroxy-3-cyclohexene-1-carboxylate + CO2 (R08165, EC 2.2.1.9). Catalysed by 2-succinyl-5-enolpyruvyl-6-hydroxy-3-cyclohexene-1-carboxylate synthase: BB347_04780.
(3) 2-Succinyl-5-enolpyruvyl-6-hydroxy-3-cyclohexene-1-carboxylate => (1R,6R)-6-Hydroxy-2-succinylcyclohexa-2,4-diene-1-carboxylate. Reaction R08166. No gene is listed for this step.
(4) (1R,6R)-6-Hydroxy-2-succinylcyclohexa-2,4-diene-1-carboxylate => 2-Succinylbenzoate. 2-Succinylbenzoate + H2O <=> (1R,6R)-6-Hydroxy-2-succinylcyclohexa-2,4-diene-1-carboxylate (R04031, EC 4.2.1.113). Catalysed by o-succinylbenzoate synthase: BB347_04725.
(5) 2-Succinylbenzoate => 2-Succinylbenzoyl-CoA. ATP + 2-Succinylbenzoate + CoA <=> AMP + Diphosphate + 2-Succinylbenzoyl-CoA (R04030, EC 6.2.1.26). Catalysed by o-succinylbenzoate---CoA ligase: BB347_04720.
(6) 2-Succinylbenzoyl-CoA <=> 1,4-Dihydroxy-2-naphthoyl-CoA. 2-Succinylbenzoyl-CoA <=> 1,4-Dihydroxy-2-naphthoyl-CoA + H2O (R07263, EC 4.1.3.36). Catalysed by naphthoate synthase: BB347_04750.
(7) 1,4-Dihydroxy-2-naphthoyl-CoA => 1,4-Dihydroxy-2-naphthoate. Reaction R07262. No gene is listed for this step.
(8) 1,4-Dihydroxy-2-naphthoate + all-trans-Polyprenyl diphosphate => Demethylmenaquinol. all-trans-Polyprenyl diphosphate + 1,4-Dihydroxy-2-naphthoate <=> Demethylmenaquinol + Diphosphate + CO2 (R10757, EC 2.5.1.74). Catalysed by 1,4-dihydroxy-2-naphthoate polyprenyltransferase: BB347_04730.
(9) Demethylmenaquinol => Menaquinol. Reaction R09736. No gene is listed for this step.

The pathway described above: Ubiquinone and other terpenoid-quinone biosynthesis - Natronorubrum daqingense
KEGG pathway hda00130
Class: Metabolism > Metabolism of cofactors and vitamins

Ubiquinone (UQ), also called coenzyme Q, and plastoquinone (PQ) are electron carriers in oxidative phosphorylation and photosynthesis, respectively. The quinoid nucleus of ubiquinone is derived from the shikimate pathway; 4-hydroxybenzoate is directly formed from chorismate in bacteria, while it can be formed from either chorismate or tyrosine in yeast. The following biosynthesis of terpenoid moiety involves reactions of prenylation, decarboxylation, and three hydroxylations alternating with three methylations. The order of these reactions are somewhat different between bacteria and yeast. Phylloquinone (vitamin K1), menaquinone (vitamin K2), and tocopherol (vitamin E) are fat-soluble vitamins. Phylloquinone is a compound present in all photosynthetic plants serving as a cofactor for photosystem I-mediated electron transport. Menaquinone is an obligatory component of the electron-transfer pathway in bacteria.
